Cysteine and methionine metabolism in Proteobacteria bacterium CAG:495 (metagenomic species pangenome msp_0642)
Subsystem of Gut microbiome atlas model msp_0642, a genome-scale metabolic model of Proteobacteria bacterium CAG:495 (metagenomic species pangenome msp_0642). It holds 12 reactions.
The model file names no subsystems; reactions are grouped by the subsystem or pathway that their identifiers have in BiGG, VMH, KEGG or MetaCyc, so a group may be only a fragment of its pathway.

1. serine O-acetyltransferase, EC 2.3.1.30
   Acetyl-CoA + L-Serine → CoA + O-Acetyl-L-serine  (cytosol)

2. O3-Acetyl-L-serine acetate-lyase (adding hydrogen sulfide), EC 2.5.1.47, 2.5.1.65, 4.2.99.8
   H2S + O-Acetyl-L-serine → Acetate + H+ + L-Cysteine  (cytosol)

3. L-Cysteine:oxygen oxidoreductase, EC 1.13.11.20
   O2 + L-Cysteine → H+ + 3-Sulfinoalanine  (cytosol)

4. L-Serine hydro-lyase (deaminating), EC 4.3.1.17
   L-Serine ⇌ H2O + Dehydroalanine  (cytosol)

5. O-Acetyl-L-homoserine acetate-lyase (adding methanethiol), EC 2.5.1.49, 4.2.99.8, 4.2.99.10
   H2S + O-Acetyl-L-homoserine → Acetate + H+ + Homocysteine  (cytosol)

6. 5-Methyltetrahydrofolate:L-homocysteine S-methyltransferase, EC 2.1.1.13, 2.1.1.14
   5-Methyltetrahydrofolate + Homocysteine → L-Methionine + Tetrahydrofolate  (cytosol)

7. ATP:L-methione S-adenosyltransferase, EC 2.5.1.6
   H2O + ATP + L-Methionine ⇌ Phosphate + PPi + S-Adenosyl-L-methionine  (cytosol)

8. S-Adenosyl-L-methionine:DNA (cytosine-5-)-methyltransferase, EC 2.1.1.37
   S-Adenosyl-L-methionine + DNA cytosine → S-Adenosyl-homocysteine + H+ + DNA 5-methylcytosine  (cytosol)

9. S-Adenosyl-L-homocysteine homocysteinylribohydrolase, EC 3.2.2.9
   H2O + S-Adenosyl-homocysteine ⇌ Adenine + S-Ribosylhomocysteine  (cytosol)

10. 3-Mercaptolactate:NAD+ oxidoreductase, EC 1.1.1.27
   NADH + H+ + Mercaptopyruvate → NAD + 3-Mercaptolactate  (cytosol)

11. 2-hydroxy-3-keto-5-methylthiopentenyl-1-phosphate phophatase, EC 3.1.3.77
   H2O + 2-Hydroxy-3-keto-5-methylthiopentenyl-1-phosphate → Phosphate + H+ + 1,2-dihydroxy-3-keto-5-methylthiopentene  (cytosol)

12. O-Acetyl-L-homoserine acetate-lyase (adding methanethiol), EC 2.5.1.49
   H2S2O3 + O-Acetyl-L-homoserine + trdrd → Acetate + Sulfite + Homocysteine + trdox  (cytosol)